Threonine biosynthesis in Geoglobus acetivorans SBH6

Genome GCA_000789255.1 (Euryarchaeota); 1 of 3 orthologous groups present.

- ThrC, Threonine synthase (COG0498; EC 4.2.3.1): GACE_0353 (AIY89410.1, 385 aa), GACE_0966 (AIY90012.1, 394 aa), GACE_1099 (AIY90143.1, 404 aa)
Not found in this genome: ThrB (COG0083), SrkA (COG2334)
